Organism: Homo sapiens
Evidence: text mining, prediction, high-throughput screens or automatic expansion of pathway diagrams; not curated as such by hand

Text-mined or predicted regulation:
E2F4 (Transcription factor E2F4) regulates transcription of [this gene product] [ARACNe-GTEx, HTRIdb, PAZAR, DoRothEA confidence D; PMID 17531812]
Transcription factors without a cited paper, each regulates transcription of [this gene product]: CTCF, E2F1, EGR1, ETS1, FOXP1, HNF4A, STAT1, TFAP2C [PAZAR, DoRothEA confidence D]

Target: TRIR
Identifier: Q9BQ61
Protein name: Protein TRIR